Organism: Zea mays NC358
Source: MaizeGDB_E2P2_NC358 E2P2 pathway table (computationally predicted pathway/genome database)

Reaction steps:
1. (E)-4-coumaroyl-CoA + cyanidin-3-O-β-D-glucoside => cyanidin 3-(p-coumaroyl)-glucoside + coenzyme A (EC 2.3.1.215)
   enzyme: anthocyanidin 3-O-glucoside 6''-O-acyltransferase, encoded by Zm00037ab274840
2. UDP-α-D-glucose + cyanidin 3-(p-coumaroyl)-glucoside => shisonin + UDP (EC 2.4.1)
   no enzyme is linked to this step in the database
3. cyanidin-3-O-β-D-glucoside + UDP-α-D-glucose => cyanidin 3,5-di-O-β-D-glucoside + UDP (EC 2.4.1.298)
   enzyme: anthocyanidin 3-O-glucoside 5-O-glucosyltransferase, encoded by Zm00037ab198610
4. (E)-4-coumaroyl-CoA + cyanidin 3,5-di-O-β-D-glucoside => shisonin + coenzyme A (EC 2.3.1)
   no enzyme is linked to this step in the database
5. shisonin + malonyl-CoA => malonylshisonin + coenzyme A (EC 2.3.1.172)
   no enzyme is linked to this step in the database
   follows step 2

Genes (2): Zm00037ab274840, Zm00037ab198610

Pathway name: shisonin biosynthesis

Identifier: PWY-5284
Pathway class: Anthocyanin Biosynthesis
Expected taxonomic range: Magnoliopsida
Expected taxonomic range: Magnoliopsida
References: PMID 10066805, 11130659, 11809447, 12590125, 10845463, 12578391

Summary (from the reference record of this pathway):
General background: Acetylated anthocyanins have been identified in a wide variety of flowering plants contributing to the coloration of flowers [PMID 10066805] [PMID 10845463], UV protection and defense [PMID 11130659]. It has been found that anthocyanins exposed to UV irradiation are quite stable in neutral aqueous solutions supporting their biological role in blooming tissues under solar radiation. However, a change in pH or a decreasing number of molecular associations (e.g. acylation) causes the isomerization of the usually predominant E-isomers into their Z-configured counterparts which may affect their further conversion in the pathway. The color-stabilizing effect of acetylated anthocyanins has been investigated with regard to their possible usage as food colorants. Moreover, in dye-sensitized solar cells shisonin has been used as a coating pigment that contributes to light energy harvesting. Shisonin (this pathway), a mono-malonylated anthocyanin, has been found in high amounts in Labiatae. Together with the bi-malonylated anthocyanin salvianin (salvianin biosynthesis) shisonin constitutes a major flower pigment in that genus [PMID 11809447]. Both anthocyanins occur predominantly in different species, i.e. shisonin in Perilla [PMID 12590125] and salvianin in Salvia and share key enzymatic steps of their respective biosyntheses comprising glucosylation and aromatic and aliphatic acylation. About the pathway: Cyanidin 3-O-β-D-glucoside represents the starting compound that is 5-O-glucosylated [PMID 10066805] to yield cyanidin-3,5-diglucoside. The formation of shisonin, the precursor for the aliphatic acylation with malonyl-CoA to form malonylshisonin is carried out via 3-aromatic acylation with p-coumaric acid [PMID 10845463]. The exact biosynthetic route towards shisonin is still a matter of debate and the succession of 5-O-glucosylation and 3-O-acylation remains to be demonstrated. However, it has been experimentally verified that the involved enzymes, i.e. anthocyanin 5-O-glucosidase and anthocyanidin 3-aromatic acyltransferase, accept the various intermediates in both branches [PMID 10066805] Both enzymes, the 3-aromatic acyltransferase and the anthocyanin-5-O-glucoside-6'''-O-malonyltransferase [PMID 12578391] that produces malonylshisonin express high affinities towards both pelargonidin (salvianin biosynthesis) and cyanidin (shisonin biosynthesis) derived anthocyanidin intermediates forming the corresponding aromatic and aliphatic acylated compounds. Interestingly, metabolic profiling of two chemo-varietal forms of Perilla, a green and a red form, revealed that only the red form accumulates malonylshisonin. The occurrence of other primary and secondary metabolites had not been influenced indicating that specific genes encoding anthocyanin biosynthesis and regulatory proteins such as Myb and bHLH transcribtion factors account for the difference in anthocyanin production between those two anthocyanin-chemotypes of Perilla [PMID 12590125].
